AMP biosynthesis via salvage pathway in Nitrosopumilus ureiphilus

Class: Purine metabolism. Proteins placed by automatic annotation (unreviewed entries).

Sub-pathway: AMP from adenine
Step 1 of 1: adenine phosphoribosyltransferase (EC 2.4.2.7). Genes: apt (C5F50_10445, A0A7D5R3Y7)
  AMP + diphosphate = 5-phospho-alpha-D-ribose 1-diphosphate + adenine [RHEA:16609]
